Gluconeogenesis in Scophthalmus maximus

Class: Carbohydrate biosynthesis. Proteins placed by automatic annotation (unreviewed entries).

Member: phosphoenolpyruvate carboxykinase (GTP) (EC 4.1.1.32). Genes: T1RK58, SMAX5B_016443 (A0A2U9BER3)
  oxaloacetate + GTP = phosphoenolpyruvate + GDP + CO2 [RHEA:10388]
  L-seryl-[protein] + GTP = O-phospho-L-seryl-[protein] + GDP + H(+) [RHEA:64020]
Member: fructose-bisphosphatase (EC 3.1.3.11). Genes: T1W0T2, SMAX5B_019300 (A0A2U9BTU6), SMAX5B_019315 (A0A2U9BTX6), SMAX5B_013904 (A0A2U9CGI9)
  beta-D-fructose 1,6-bisphosphate + H2O = beta-D-fructose 6-phosphate + phosphate [RHEA:11064]
Member: glucose-6-phosphatase (EC 3.1.3.9). Genes: T1W056, SMAX5B_017454 (A0A2U9CN22)
  D-glucose 6-phosphate + H2O = D-glucose + phosphate [RHEA:16689]
Member: methylglyoxal synthase (EC 4.2.3.3). Genes: A0F046
  dihydroxyacetone phosphate = methylglyoxal + phosphate [RHEA:17937]
Member: triose-phosphate isomerase (EC 5.3.1.1); methylglyoxal synthase (EC 4.2.3.3). Genes: SMAX5B_011973 (A0A2U9AXK3)
  D-glyceraldehyde 3-phosphate = dihydroxyacetone phosphate [RHEA:18585]
  dihydroxyacetone phosphate = methylglyoxal + phosphate [RHEA:17937]
Other members. Genes: T1RKJ4, T1W0J3, SMAX5B_013904 (A0A2U9CG76), SMAX5B_020628 (A0A2U9CN61), SMAX5B_017432 (A0A2U9CN72), SMAX5B_002030 (A0A2U9CYR3)
